EMBL GEMs Planktothrix agardhii NIVA CYA 126 8: Oxidative Phosphorylation
Organism: Planktothrix agardhii NIVA CYA 126 8
10 reactions and 30 genes.
The model file names no subsystems; reactions are grouped by the subsystem or pathway that their identifiers have in BiGG, VMH, KEGG or MetaCyc, so a group may be only a fragment of its pathway.

- ATP [cytosol] + H2O [cytosol] + Calcium [extracellular space] -> ADP [cytosol] + Calcium [cytosol] + H+ [cytosol] + Phosphate [cytosol]. Calcium transport via ABC system (EC 3.6.3.8), encoded by WP_042154932.1.
- 4 H+ [cytosol] + 0.5 O2 [periplasm] + 2 Ferrocytochrome c6 [periplasm] -> 2 H+ [periplasm] + H2O [periplasm] + 2 Ferricytochrome c6 [periplasm]. Cytochrome c oxidase, synechocystis (2 protons), encoded by NMG88_RS19355 [WP_026785956_1] and WP_042156206.1 and WP_042156208.1.
- H+ + NADH + Ubiquinone-8 -> NAD+ + Ubiquinol-8 in the cytosol. NADH dehydrogenase (ubiquinone-8 ), encoded by NMG88_RS03365 [WP_042151831_1] or NMG88_RS07505 [WP_042153167_1].
- H+ + NADPH + Ubiquinone-8 -> NADP+ + Ubiquinol-8 in the cytosol. NADPH Quinone Reductase (Ubiquinone-8), encoded by WP_042155624.1.
- NAD+ + NADPH -> NADH + NADP+ in the cytosol. NAD transhydrogenase (EC 1.6.1.3), encoded by NMG88_RS08905 [WP_026786183_1] and WP_042155824.1 and WP_042155826.1.
- Ubiquinone-8 + Succinate -> Fumarate + Ubiquinol-8 in the cytosol. Succinate dehydrogenase (irreversible), encoded by WP_026793334.1 and WP_042155975.1.
- H+ + NADPH + Oxidized thioredoxin -> NADP+ + Reduced thioredoxin in the cytosol. Thioredoxin reductase (NADPH) (EC 1.8.1.9), encoded by WP_042153128.1.
- 0.5 O2 + Plastoquinol -> H2O + Plastoquinone in the periplasm. Cytochrome oxidase bd (plastocianine-8  2 protons) (periplasm), encoded by WP_042152076.1 and WP_042152079.1.
- 4 H+ [cytosol] + NADPH [cytosol] + Plastoquinone [periplasm] -> NADP+ [cytosol] + 3 H+ [periplasm] + Plastoquinol [periplasm]. NAD(P)H dehydrogenase (plastoquinone-8 & 3 protons) (periplasm), encoded by ndhI [WP_026785466_1] and NMG88_RS17130 [WP_026785467_1] and nuoK [WP_026785468_1] and NMG88_RS17150 [WP_026785471_1] and WP_026785472.1 and ndhC [WP_026785473_1] and ndhN [WP_026786906_1] and WP_027249853.1 and NMG88_RS05560 [WP_042152522_1] and NMG88_RS06080 [WP_042152705_1] and NMG88_RS07505 [WP_042153167_1] and WP_042153890.1 and hoxU [WP_042155045_1] and ndhM [WP_042155152_1] and NMG88_RS21455 [WP_042156629_1] and WP_042157637.1.
- 4 H+ [cytosol] + NADH [cytosol] + Plastoquinone [periplasm] -> NAD+ [cytosol] + 3 H+ [periplasm] + Plastoquinol [periplasm]. NAD(P)H dehydrogenase (plastoquinone-8 & 3 protons) (periplasm), encoded by ndhI [WP_026785466_1] and NMG88_RS17130 [WP_026785467_1] and nuoK [WP_026785468_1] and NMG88_RS17150 [WP_026785471_1] and WP_026785472.1 and ndhC [WP_026785473_1] and ndhN [WP_026786906_1] and WP_027249853.1 and NMG88_RS05560 [WP_042152522_1] and NMG88_RS06080 [WP_042152705_1] and NMG88_RS07505 [WP_042153167_1] and WP_042153890.1 and hoxU [WP_042155045_1] and ndhM [WP_042155152_1] and NMG88_RS21455 [WP_042156629_1] and WP_042157637.1.

Genes: WP_042154932.1, NMG88_RS19355, WP_042156206.1, WP_042156208.1, WP_042152076.1, WP_042152079.1, NMG88_RS03365, NMG88_RS07505, WP_042155624.1, NMG88_RS08905, WP_042155824.1, WP_042155826.1, ndhI, NMG88_RS17130, nuoK, NMG88_RS17150, WP_026785472.1, ndhC, ndhN, WP_027249853.1, NMG88_RS05560, NMG88_RS06080, WP_042153890.1, hoxU, ndhM, NMG88_RS21455, WP_042157637.1, WP_026793334.1, WP_042155975.1, WP_042153128.1